Triacylglycerol biosynthesis in Streptomyces spectabilis

Class: Glycerolipid metabolism. Proteins placed by automatic annotation (unreviewed entries).

Member: diacylglycerol O-acyltransferase (EC 2.3.1.20). Genes: FHS40_004405 (A0A5P2XLM3)
  an acyl-CoA + a 1,2-diacyl-sn-glycerol = a triacyl-sn-glycerol + CoA [RHEA:10868]
